Glutathione metabolism in Lupinus albus

Class: Sulfur metabolism. Proteins placed by automatic annotation (unreviewed entries).

Member: gamma-glutamyltransferase (EC 2.3.2.2); glutathione gamma-glutamate hydrolase (EC 3.4.19.13). Genes: Lalb_Chr24g0393981 (A0A6A4MY02), Lalb_Chr08g0231301 (A0A6A4Q356)
  an N-terminal (5-L-glutamyl)-[peptide] + an alpha-amino acid = 5-L-glutamyl amino acid + an N-terminal L-alpha-aminoacyl-[peptide] [RHEA:23904]
  an S-substituted glutathione + H2O = an S-substituted L-cysteinylglycine + L-glutamate [RHEA:59468]
  glutathione + H2O = L-cysteinylglycine + L-glutamate [RHEA:28807]
Member: glutathione gamma-glutamate hydrolase (EC 3.4.19.13); gamma-glutamyltransferase (EC 2.3.2.2). Genes: Lalb_Chr14g0375241 (A0A6A4PGP9)
  glutathione + H2O = L-cysteinylglycine + L-glutamate [RHEA:28807]
  an N-terminal (5-L-glutamyl)-[peptide] + an alpha-amino acid = 5-L-glutamyl amino acid + an N-terminal L-alpha-aminoacyl-[peptide] [RHEA:23904]
  an S-substituted glutathione + H2O = an S-substituted L-cysteinylglycine + L-glutamate [RHEA:59468]
Member: glutathione gamma-glutamate hydrolase (EC 3.4.19.13); gamma-glutamyltransferase (EC 2.3.2.2). Genes: Lalb_Chr14g0375231 (A0A6A5NFG2)
  glutathione + H2O = L-cysteinylglycine + L-glutamate [RHEA:28807]
  an S-substituted glutathione + H2O = an S-substituted L-cysteinylglycine + L-glutamate [RHEA:59468]
  an N-terminal (5-L-glutamyl)-[peptide] + an alpha-amino acid = 5-L-glutamyl amino acid + an N-terminal L-alpha-aminoacyl-[peptide] [RHEA:23904]
